MapMan bin: Protein modification > glycosylation > N-linked glycosylation > dolichol-phosphate biosynthesis > dolichol kinase (DOK)
Species: Tripterygium wilfordii
Database: MapMan bin assignment (PLAZA 5.0)
Identifier: 18.1.1.1.4
Parent bin: Protein modification > glycosylation > N-linked glycosylation > dolichol-phosphate biosynthesis

Genes assigned to this bin (2):
- TWI31G0757
- TWI79G1687
